L-serine biosynthesis in Mycolicibacterium vaccae ATCC 25954

Class: Amino-acid biosynthesis. Proteins placed by automatic annotation (unreviewed entries).

Sub-pathway: L-serine from 3-phospho-D-glycerate
Step 1 of 3: phosphoglycerate dehydrogenase (EC 1.1.1.95); 2-oxoglutarate reductase (EC 1.1.1.399). Genes: MVAC_11897 (K0URW8)
  (2R)-3-phosphoglycerate + NAD(+) = 3-phosphooxypyruvate + NADH + H(+) [RHEA:12641]
  (R)-2-hydroxyglutarate + NAD(+) = 2-oxoglutarate + NADH + H(+) [RHEA:49612]
Step 2 of 3: phosphoserine transaminase (EC 2.6.1.52). Genes: serC (MVAC_28396, K0UB56)
  O-phospho-L-serine + 2-oxoglutarate = 3-phosphooxypyruvate + L-glutamate [RHEA:14329]
  4-(phosphooxy)-L-threonine + 2-oxoglutarate = (R)-3-hydroxy-2-oxo-4-phosphooxybutanoate + L-glutamate [RHEA:16573]
Step 3 of 3: phosphoserine phosphatase (EC 3.1.3.3). Genes: MVAC_12117 (K0UX41)
  O-phospho-D-serine + H2O = D-serine + phosphate [RHEA:24873]
  O-phospho-L-serine + H2O = L-serine + phosphate [RHEA:21208]
